Organism: Prunus persica
Source: PpersicaCyc enzyme list, placed on PMN pathways by enzyme name (computationally predicted pathway/genome database)

Reaction steps:
1. GMP + H2O => guanosine + phosphate (EC 3.1.3.5)
   no enzyme is linked to this step in the database
2. H+ + H2O + guanosine => ammonium + xanthosine (EC 3.5.4.15)
   no enzyme is linked to this step in the database
3. xanthosine + H2O => D-ribofuranose + xanthine (EC 3.2.2.1)
   no enzyme is linked to this step in the database
4. xanthine + NAD+ + H2O <=> urate + NADH + H+ (EC 1.17.1.4)
   enzyme: xanthine:NAD+ oxidoreductase, encoded by Prupe.4G245700

Genes (1): Prupe.4G245700

Pathway name: guanosine nucleotides degradation I

Identifier: PWY-6607
Pathway class: Guanosine Nucleotide Degradation
Part of: superpathway of guanosine nucleotides degradation (plants)
Evidence in the reference record: computational

Summary (from the reference record of this pathway):
General Background The distinction between nucleoside degradation and salvage is not always straight forward. A general rule is that degradation pathways start with the nucleotide forms and convert them to simpler forms, eventually leading to complete mineralization, while salvage pathways start with either the nucleoside or the free base form, and convert those to the nucleotide forms. Nucleotide recycling is achieved by a combination of both types - a nucleotide is partially degraded via a degradation pathway, but the products are shuttled into a salvage pathway rather then towrds complete mineralization. About This Pathway In most plants, purine nucleotides are completely degraded to CO2 and ammonia via the ureides S-allantoin and allantoate. This degradation proceeds via the intermediates xanthine and urate. The initial step of GMP degradation in this pathway is the conversion of GMP to guanosine, which is degraded to xanthine via xanthosine. A different route from guanosine to xanthine is described in pathway guanosine nucleotides degradation II. Studies in tea leaves and cultured Catharanthus roseus cells showed that guanosine deaminase activity was much higher than that of guanine deaminase, indicating that degradation of GMP via the pathway depicted here is likely to be the major route in this plant. However, the guanosine deaminase enzymatic activity has not been reported from other sources. Regardless of the exact steps leading to its formation, xanthine is converted to urate by xanthine dehydrogenase [PMID 14726515], and the latter is converted to S-allantoin as described in urate degradation to allantoin.
